Isopentenyl diphosphate biosynthesis via DXP pathway in Nocardia yunnanensis

Class: Isoprenoid biosynthesis. Proteins placed by automatic annotation (unreviewed entries).

Sub-pathway: isopentenyl diphosphate from 1-deoxy-D-xylulose 5-phosphate
Step 1 of 6: 1-deoxy-D-xylulose-5-phosphate reductoisomerase (EC 1.1.1.267). Genes: dxr (D7D52_31700, A0A386ZKG1)
  2-C-methyl-D-erythritol 4-phosphate + NADP(+) = 1-deoxy-D-xylulose 5-phosphate + NADPH + H(+) [RHEA:13717]
Step 2 of 6: 2-C-methyl-D-erythritol 4-phosphate cytidylyltransferase (EC 2.7.7.60). Genes: ispD (D7D52_04270, A0A386ZPS1)
  2-C-methyl-D-erythritol 4-phosphate + CTP + H(+) = 4-CDP-2-C-methyl-D-erythritol + diphosphate [RHEA:13429]
Step 3 of 6: 4-(cytidine 5'-diphospho)-2-C-methyl-D-erythritol kinase (EC 2.7.1.148). Genes: ispE (D7D52_02490, A0A386ZNA3)
  4-CDP-2-C-methyl-D-erythritol + ATP = 4-CDP-2-C-methyl-D-erythritol 2-phosphate + ADP + H(+) [RHEA:18437]
Step 4 of 6: 2-C-methyl-D-erythritol 2,4-cyclodiphosphate synthase (EC 4.6.1.12). Genes: ispF (D7D52_04265, A0A386ZMN8)
  4-CDP-2-C-methyl-D-erythritol 2-phosphate = 2-C-methyl-D-erythritol 2,4-cyclic diphosphate + CMP [RHEA:23864]
Step 5 of 6: (E)-4-hydroxy-3-methylbut-2-enyl-diphosphate synthase (flavodoxin) (EC 1.17.7.3). Genes: ispG (D7D52_31685, A0A386ZJA6)
  (2E)-4-hydroxy-3-methylbut-2-enyl diphosphate + oxidized [flavodoxin] + H2O + 2 H(+) = 2-C-methyl-D-erythritol 2,4-cyclic diphosphate + reduced [flavodoxin] [RHEA:43604]
Step 6 of 6: 4-hydroxy-3-methylbut-2-enyl diphosphate reductase (EC 1.17.7.4). Genes: ispH (D7D52_01585, A0A386Z4R9)
  dimethylallyl diphosphate + 2 oxidized [2Fe-2S]-[ferredoxin] + H2O = (2E)-4-hydroxy-3-methylbut-2-enyl diphosphate + 2 reduced [2Fe-2S]-[ferredoxin] + 2 H(+) [RHEA:24825]
  isopentenyl diphosphate + 2 oxidized [2Fe-2S]-[ferredoxin] + H2O = (2E)-4-hydroxy-3-methylbut-2-enyl diphosphate + 2 reduced [2Fe-2S]-[ferredoxin] + 2 H(+) [RHEA:24488]
